One subsystem of Gut microbiome atlas model msp_1273, a genome-scale metabolic model of unclassified Bacteroidales (metagenomic species pangenome msp_1273): 4 reactions.
The model file names no subsystems; reactions are grouped by the subsystem or pathway that their identifiers have in BiGG, VMH, KEGG or MetaCyc, so a group may be only a fragment of its pathway.

reaction | equation | compartment | EC | gene rule | PMID
Taurocholate amidohydrolase | H2O + Taurocholate <=> Taurine + Cholate | cytosol | 3.5.1.24 | - | -
chenodeoxycholoyltaurine amidohydrolase | H2O + Taurochenodeoxycholate <=> Taurine + Chenodiol | cytosol | 3.5.1.24, 3.5.1.74 | - | -
Glycochenodeoxycholate amidohydrolase | H2O + Glycochenodeoxycholate <=> Glycine + Chenodiol | cytosol | 3.5.1.24 | - | -
Glycocholate amidohydrolase | H2O + Glycocholate <=> Glycine + Cholate | cytosol | 3.5.1.24 | - | -

Subsystem: Primary bile acid biosynthesis